Organism: Halolactibacillus alkaliphilus. Proteins placed by automatic annotation (unreviewed entries).

Sub-pathway: protein N(6)-(lipoyl)lysine from lipoate
Step 1 of 2: lipoate--protein ligase (EC 6.3.1.20). Genes: lplJ (HAL01_18490, A0A511X388)
  L-lysyl-[lipoyl-carrier protein] + (R)-lipoate + ATP = N(6)-[(R)-lipoyl]-L-lysyl-[lipoyl-carrier protein] + AMP + diphosphate + H(+) [RHEA:49288]

Pathway: protein lipoylation via exogenous pathway (protein modification) in Halolactibacillus alkaliphilus.
